# Fatty acid biosynthesis - Limosilactobacillus mucosae
KEGG pathway lmu00061
Organism: Limosilactobacillus mucosae (Prokaryotes > Bacteria > Bacilli > Limosilactobacillus)
Genes are placed on KEGG's reference pathway by orthology. The organism may not use every step.
Class: Metabolism > Lipid metabolism

Fatty acid biosynthesis, elongation (module M00083, complete in this genome):
1. Acetyl-[acyl-carrier protein] + Malonyl-[acyl-carrier protein] => Acetoacetyl-[acp]. Acetyl-[acyl-carrier protein] + Malonyl-[acyl-carrier protein] <=> Acetoacetyl-[acp] + CO2 + Acyl-carrier protein (R04355, EC 2.3.1.179). Catalysed by 3-oxoacyl-[acyl-carrier-protein] synthase II: LBLM1_09385.
2. Acetoacetyl-[acp] <=> (3R)-3-Hydroxybutanoyl-[acyl-carrier protein]. (3R)-3-Hydroxybutanoyl-[acyl-carrier protein] + NADP+ <=> Acetoacetyl-[acp] + NADPH + H+ (R04533, EC 1.1.1.100). Catalysed by 3-oxoacyl-[acyl-carrier protein] reductase: LBLM1_03920, LBLM1_09390.
3. (3R)-3-Hydroxybutanoyl-[acyl-carrier protein] <=> But-2-enoyl-[acyl-carrier protein]. (3R)-3-Hydroxybutanoyl-[acyl-carrier protein] <=> But-2-enoyl-[acyl-carrier protein] + H2O (R04428, EC 4.2.1.59). Catalysed by 3-hydroxyacyl-[acyl-carrier-protein] dehydratase: LBLM1_09375, LBLM1_09415.
4. But-2-enoyl-[acyl-carrier protein] <=> Butyryl-[acp]. Butyryl-[acp] + NAD+ <=> But-2-enoyl-[acyl-carrier protein] + NADH + H+ (R04429, EC 1.3.1.9). Catalysed by enoyl-[acyl-carrier protein] reductase I: LBLM1_09355. Alternatively: Butyryl-[acp] + NADP+ <=> But-2-enoyl-[acyl-carrier protein] + NADPH + H+ (R04430, EC 1.3.1.10). Catalysed by enoyl-[acyl-carrier protein] reductase I: LBLM1_09355.
5. Butyryl-[acp] + Malonyl-[acyl-carrier protein] => 3-Oxohexanoyl-[acp]. Butyryl-[acp] + Malonyl-[acyl-carrier protein] <=> 3-Oxohexanoyl-[acp] + CO2 + Acyl-carrier protein (R04952, EC 2.3.1.179). Catalysed by 3-oxoacyl-[acyl-carrier-protein] synthase II: LBLM1_09385.
6. 3-Oxohexanoyl-[acp] <=> (3R)-3-Hydroxyhexanoyl-[acyl-carrier protein]. (3R)-3-Hydroxyhexanoyl-[acyl-carrier protein] + NADP+ <=> 3-Oxohexanoyl-[acp] + NADPH + H+ (R04953, EC 1.1.1.100). Catalysed by 3-oxoacyl-[acyl-carrier protein] reductase: LBLM1_03920, LBLM1_09390.
7. (3R)-3-Hydroxyhexanoyl-[acyl-carrier protein] <=> trans-Hex-2-enoyl-[acp]. (3R)-3-Hydroxyhexanoyl-[acyl-carrier protein] <=> trans-Hex-2-enoyl-[acp] + H2O (R04954, EC 4.2.1.59). Catalysed by 3-hydroxyacyl-[acyl-carrier-protein] dehydratase: LBLM1_09375, LBLM1_09415.
8. trans-Hex-2-enoyl-[acp] <=> Hexanoyl-[acp]. Hexanoyl-[acp] + NAD+ <=> trans-Hex-2-enoyl-[acp] + NADH + H+ (R04955, EC 1.3.1.9). Catalysed by enoyl-[acyl-carrier protein] reductase I: LBLM1_09355. Alternatively: Hexanoyl-[acp] + NADP+ <=> trans-Hex-2-enoyl-[acp] + NADPH + H+ (R04956, EC 1.3.1.10). Catalysed by enoyl-[acyl-carrier protein] reductase I: LBLM1_09355.
9. Hexanoyl-[acp] + Malonyl-[acyl-carrier protein] => 3-Oxooctanoyl-[acp]. Hexanoyl-[acp] + Malonyl-[acyl-carrier protein] <=> 3-Oxooctanoyl-[acp] + CO2 + Acyl-carrier protein (R04957, EC 2.3.1.179). Catalysed by 3-oxoacyl-[acyl-carrier-protein] synthase II: LBLM1_09385.
10. 3-Oxooctanoyl-[acp] <=> (3R)-3-Hydroxyoctanoyl-[acyl-carrier protein]. (3R)-3-Hydroxyoctanoyl-[acyl-carrier protein] + NADP+ <=> 3-Oxooctanoyl-[acp] + NADPH + H+ (R04536, EC 1.1.1.100). Catalysed by 3-oxoacyl-[acyl-carrier protein] reductase: LBLM1_03920, LBLM1_09390.
11. (3R)-3-Hydroxyoctanoyl-[acyl-carrier protein] <=> trans-Oct-2-enoyl-[acp]. (3R)-3-Hydroxyoctanoyl-[acyl-carrier protein] <=> trans-Oct-2-enoyl-[acp] + H2O (R04537, EC 4.2.1.59). Catalysed by 3-hydroxyacyl-[acyl-carrier-protein] dehydratase: LBLM1_09375, LBLM1_09415.
12. trans-Oct-2-enoyl-[acp] <=> Octanoyl-[acp]. Octanoyl-[acp] + NAD+ <=> trans-Oct-2-enoyl-[acp] + NADH + H+ (R04958, EC 1.3.1.9). Catalysed by enoyl-[acyl-carrier protein] reductase I: LBLM1_09355. Alternatively: Octanoyl-[acp] + NADP+ <=> trans-Oct-2-enoyl-[acp] + NADPH + H+ (R04959, EC 1.3.1.10). Catalysed by enoyl-[acyl-carrier protein] reductase I: LBLM1_09355.
13. Octanoyl-[acp] + Malonyl-[acyl-carrier protein] => 3-Oxodecanoyl-[acp]. Octanoyl-[acp] + Malonyl-[acyl-carrier protein] <=> 3-Oxodecanoyl-[acp] + CO2 + Acyl-carrier protein (R04960, EC 2.3.1.179). Catalysed by 3-oxoacyl-[acyl-carrier-protein] synthase II: LBLM1_09385.
14. 3-Oxodecanoyl-[acp] <=> (3R)-3-Hydroxydecanoyl-[acyl-carrier protein]. (3R)-3-Hydroxydecanoyl-[acyl-carrier protein] + NADP+ <=> 3-Oxodecanoyl-[acp] + NADPH (R04534, EC 1.1.1.100). Catalysed by 3-oxoacyl-[acyl-carrier protein] reductase: LBLM1_03920, LBLM1_09390.
15. (3R)-3-Hydroxydecanoyl-[acyl-carrier protein] <=> trans-Dec-2-enoyl-[acp]. (3R)-3-Hydroxydecanoyl-[acyl-carrier protein] <=> trans-Dec-2-enoyl-[acp] + H2O (R04535, EC 4.2.1.59). Catalysed by 3-hydroxyacyl-[acyl-carrier-protein] dehydratase: LBLM1_09375, LBLM1_09415.
16. trans-Dec-2-enoyl-[acp] <=> Decanoyl-[acp]. Decanoyl-[acp] + NAD+ <=> trans-Dec-2-enoyl-[acp] + NADH + H+ (R04961, EC 1.3.1.9). Catalysed by enoyl-[acyl-carrier protein] reductase I: LBLM1_09355. Alternatively: Decanoyl-[acp] + NADP+ <=> trans-Dec-2-enoyl-[acp] + NADPH + H+ (R04962, EC 1.3.1.10). Catalysed by enoyl-[acyl-carrier protein] reductase I: LBLM1_09355.
17. Decanoyl-[acp] + Malonyl-[acyl-carrier protein] => 3-Oxododecanoyl-[acp]. Decanoyl-[acp] + Malonyl-[acyl-carrier protein] <=> 3-Oxododecanoyl-[acp] + CO2 + Acyl-carrier protein (R04963, EC 2.3.1.179). Catalysed by 3-oxoacyl-[acyl-carrier-protein] synthase II: LBLM1_09385.
18. 3-Oxododecanoyl-[acp] <=> (3R)-3-Hydroxydodecanoyl-[acyl-carrier protein]. (3R)-3-Hydroxydodecanoyl-[acyl-carrier protein] + NADP+ <=> 3-Oxododecanoyl-[acp] + NADPH + H+ (R04964, EC 1.1.1.100). Catalysed by 3-oxoacyl-[acyl-carrier protein] reductase: LBLM1_03920, LBLM1_09390.
19. (3R)-3-Hydroxydodecanoyl-[acyl-carrier protein] <=> trans-Dodec-2-enoyl-[acp]. (3R)-3-Hydroxydodecanoyl-[acyl-carrier protein] <=> trans-Dodec-2-enoyl-[acp] + H2O (R04965, EC 4.2.1.59). Catalysed by 3-hydroxyacyl-[acyl-carrier-protein] dehydratase: LBLM1_09375, LBLM1_09415.
20. trans-Dodec-2-enoyl-[acp] <=> Dodecanoyl-[acyl-carrier protein]. Dodecanoyl-[acyl-carrier protein] + NAD+ <=> trans-Dodec-2-enoyl-[acp] + NADH + H+ (R04724, EC 1.3.1.9). Catalysed by enoyl-[acyl-carrier protein] reductase I: LBLM1_09355. Alternatively: Dodecanoyl-[acyl-carrier protein] + NADP+ <=> trans-Dodec-2-enoyl-[acp] + NADPH + H+ (R04725, EC 1.3.1.10). Catalysed by enoyl-[acyl-carrier protein] reductase I: LBLM1_09355.
21. Dodecanoyl-[acyl-carrier protein] + Malonyl-[acyl-carrier protein] => 3-Oxotetradecanoyl-[acp]. Dodecanoyl-[acyl-carrier protein] + Malonyl-[acyl-carrier protein] <=> 3-Oxotetradecanoyl-[acp] + CO2 + Acyl-carrier protein (R04726, EC 2.3.1.179). Catalysed by 3-oxoacyl-[acyl-carrier-protein] synthase II: LBLM1_09385.
22. 3-Oxotetradecanoyl-[acp] <=> (3R)-3-Hydroxytetradecanoyl-[acyl-carrier protein]. (3R)-3-Hydroxytetradecanoyl-[acyl-carrier protein] + NADP+ <=> 3-Oxotetradecanoyl-[acp] + NADPH + H+ (R04566, EC 1.1.1.100). Catalysed by 3-oxoacyl-[acyl-carrier protein] reductase: LBLM1_03920, LBLM1_09390.
23. (3R)-3-Hydroxytetradecanoyl-[acyl-carrier protein] <=> trans-Tetradec-2-enoyl-[acp]. (3R)-3-Hydroxytetradecanoyl-[acyl-carrier protein] <=> trans-Tetradec-2-enoyl-[acp] + H2O (R04568, EC 4.2.1.59). Catalysed by 3-hydroxyacyl-[acyl-carrier-protein] dehydratase: LBLM1_09375, LBLM1_09415.
24. trans-Tetradec-2-enoyl-[acp] <=> Tetradecanoyl-[acp]. Tetradecanoyl-[acp] + NAD+ <=> trans-Tetradec-2-enoyl-[acp] + NADH + H+ (R04966, EC 1.3.1.9). Catalysed by enoyl-[acyl-carrier protein] reductase I: LBLM1_09355. Alternatively: Tetradecanoyl-[acp] + NADP+ <=> trans-Tetradec-2-enoyl-[acp] + NADPH + H+ (R04967, EC 1.3.1.10). Catalysed by enoyl-[acyl-carrier protein] reductase I: LBLM1_09355.
25. Tetradecanoyl-[acp] + Malonyl-[acyl-carrier protein] => 3-Oxohexadecanoyl-[acp]. Tetradecanoyl-[acp] + Malonyl-[acyl-carrier protein] <=> 3-Oxohexadecanoyl-[acp] + CO2 + Acyl-carrier protein (R04968, EC 2.3.1.179). Catalysed by 3-oxoacyl-[acyl-carrier-protein] synthase II: LBLM1_09385.
26. 3-Oxohexadecanoyl-[acp] <=> (3R)-3-Hydroxypalmitoyl-[acyl-carrier protein]. (3R)-3-Hydroxypalmitoyl-[acyl-carrier protein] + NADP+ <=> 3-Oxohexadecanoyl-[acp] + NADPH + H+ (R04543, EC 1.1.1.100). Catalysed by 3-oxoacyl-[acyl-carrier protein] reductase: LBLM1_03920, LBLM1_09390.
27. (3R)-3-Hydroxypalmitoyl-[acyl-carrier protein] <=> trans-Hexadec-2-enoyl-[acp]. (3R)-3-Hydroxypalmitoyl-[acyl-carrier protein] <=> trans-Hexadec-2-enoyl-[acp] + H2O (R04544, EC 4.2.1.59). Catalysed by 3-hydroxyacyl-[acyl-carrier-protein] dehydratase: LBLM1_09375, LBLM1_09415.
28. trans-Hexadec-2-enoyl-[acp] <=> Hexadecanoyl-[acp]. Hexadecanoyl-[acp] + NAD+ <=> trans-Hexadec-2-enoyl-[acp] + NADH + H+ (R04969, EC 1.3.1.9). Catalysed by enoyl-[acyl-carrier protein] reductase I: LBLM1_09355. Alternatively: Hexadecanoyl-[acp] + NADP+ <=> trans-Hexadec-2-enoyl-[acp] + NADPH + H+ (R04970, EC 1.3.1.10). Catalysed by enoyl-[acyl-carrier protein] reductase I: LBLM1_09355.

Fatty acid biosynthesis, initiation (module M00082, complete in this genome):
1. Acetyl-CoA <=> Malonyl-CoA. ATP + Acetyl-CoA + HCO3- <=> ADP + Orthophosphate + Malonyl-CoA (R00742, EC 6.4.1.2). Catalysed by acetyl-CoA carboxylase, biotin carboxylase subunit: LBLM1_04825, LBLM1_09370; acetyl-CoA carboxylase carboxyl transferase subunit alpha: LBLM1_09360; acetyl-CoA carboxylase carboxyl transferase subunit beta: LBLM1_09365; acetyl-CoA carboxylase biotin carboxyl carrier protein: LBLM1_04820, LBLM1_09380.
2. Malonyl-CoA => Malonyl-[acyl-carrier protein]. Malonyl-CoA + Acyl-carrier protein <=> CoA + Malonyl-[acyl-carrier protein] (R01626, EC 2.3.1.39). Catalysed by [acyl-carrier-protein] S-malonyltransferase: LBLM1_09395.
3. From the substrate of step 1: Acetyl-CoA => Acetyl-[acyl-carrier protein]. Reaction R01624. No gene is listed for this step.
4. Acetyl-[acyl-carrier protein] + Malonyl-[acyl-carrier protein] => Acetoacetyl-[acp]. Reaction R04355 (LBLM1_09385), as in step 1 of module M00083.
Alternative to steps 3-4: Acetyl-CoA + Malonyl-[acyl-carrier protein] => Acetoacetyl-[acp]. Acetyl-CoA + Malonyl-[acyl-carrier protein] <=> Acetoacetyl-[acp] + CoA + CO2 (R10707, EC 2.3.1.180). Catalysed by 3-oxoacyl-[acyl-carrier-protein] synthase III: LBLM1_09405.

Further reactions:
Acyl-[acyl-carrier protein] + Malonyl-[acyl-carrier protein] => 3-Oxoacyl-[acyl-carrier protein]. Acyl-[acyl-carrier protein] + Malonyl-[acyl-carrier protein] <=> 3-Oxoacyl-[acyl-carrier protein] + CO2 + Acyl-carrier protein (R02768, EC 2.3.1.179). Catalysed by 3-oxoacyl-[acyl-carrier-protein] synthase II: LBLM1_09385.
3-Oxoacyl-[acyl-carrier protein] <=> (3R)-3-Hydroxyacyl-[acyl-carrier protein]. (3R)-3-Hydroxyacyl-[acyl-carrier protein] + NADP+ <=> 3-Oxoacyl-[acyl-carrier protein] + NADPH + H+ (R02767, EC 1.1.1.100). Catalysed by 3-oxoacyl-[acyl-carrier protein] reductase: LBLM1_03920, LBLM1_09390.
(3R)-3-Hydroxyacyl-[acyl-carrier protein] <=> trans-2,3-Dehydroacyl-[acyl-carrier protein]. (3R)-3-Hydroxyacyl-[acyl-carrier protein] <=> trans-2,3-Dehydroacyl-[acyl-carrier protein] + H2O (R10208, EC 4.2.1.59). Catalysed by 3-hydroxyacyl-[acyl-carrier-protein] dehydratase: LBLM1_09375, LBLM1_09415.
trans-2,3-Dehydroacyl-[acyl-carrier protein] <=> Acyl-[acyl-carrier protein]. Acyl-[acyl-carrier protein] + NAD+ <=> trans-2,3-Dehydroacyl-[acyl-carrier protein] + NADH + H+ (R01403, EC 1.3.1.9). Catalysed by enoyl-[acyl-carrier protein] reductase I: LBLM1_09355.
trans-2,3-Dehydroacyl-[acyl-carrier protein] <=> Acyl-[acyl-carrier protein]. Acyl-[acyl-carrier protein] + NADP+ <=> trans-2,3-Dehydroacyl-[acyl-carrier protein] + NADPH + H+ (R01404, EC 1.3.1.10). Catalysed by enoyl-[acyl-carrier protein] reductase I: LBLM1_09355.
Hexadecanoyl-[acp] + Malonyl-[acyl-carrier protein] => 3-Oxostearoyl-[acp]. Hexadecanoyl-[acp] + Malonyl-[acyl-carrier protein] <=> 3-Oxostearoyl-[acp] + Acyl-carrier protein + CO2 (R07762, EC 2.3.1.179). Catalysed by 3-oxoacyl-[acyl-carrier-protein] synthase II: LBLM1_09385.
3-Oxostearoyl-[acp] <=> (3R)-3-Hydroxyoctadecanoyl-[acyl-carrier protein]. 3-Oxostearoyl-[acp] + NADPH + H+ <=> (3R)-3-Hydroxyoctadecanoyl-[acyl-carrier protein] + NADP+ (R07763, EC 1.1.1.100). Catalysed by 3-oxoacyl-[acyl-carrier protein] reductase: LBLM1_03920, LBLM1_09390.
(3R)-3-Hydroxyoctadecanoyl-[acyl-carrier protein] <=> (2E)-Octadecenoyl-[acp]. (3R)-3-Hydroxyoctadecanoyl-[acyl-carrier protein] <=> (2E)-Octadecenoyl-[acp] + H2O (R07764, EC 2.3.1.-, 4.2.1.-). Catalysed by 3-hydroxyacyl-[acyl-carrier-protein] dehydratase: LBLM1_09375, LBLM1_09415.
(2E)-Octadecenoyl-[acp] <=> Octadecanoyl-[acyl-carrier protein]. (2E)-Octadecenoyl-[acp] + NADH + H+ <=> Octadecanoyl-[acyl-carrier protein] + NAD+ (R07765, EC 1.3.1.9). Catalysed by enoyl-[acyl-carrier protein] reductase I: LBLM1_09355.

Other genes on the map:
LBLM1_03675: acyl carrier protein [K02078]
LBLM1_09400: acyl carrier protein [K02078]

Modules complete in this genome:
Fatty acid biosynthesis, initiation (M00082)
Fatty acid biosynthesis, elongation (M00083)
